MapMan bin: Protein homeostasis > autophagy > initiation complex
Species: Lotus japonicus
Database: MapMan bin assignment (MapMan store resource 543)
Identifier: 19.3.1
Parent bin: Protein homeostasis > autophagy
Child terms with annotated genes: Protein homeostasis > autophagy > initiation complex > kinase component ATG1 (3); Protein homeostasis > autophagy > initiation complex > accessory component ATG13 (3); Protein homeostasis > autophagy > initiation complex > multifunctional scaffold component ATG11 (1); Protein homeostasis > autophagy > initiation complex > accessory component ATG101 (1)

Protein homeostasis > autophagy > initiation complex > kinase component ATG1 (3):
- lotjagi1g1v0316700
- lotjagi3g1v0230900
- lotjagi3g1v0404900

Protein homeostasis > autophagy > initiation complex > accessory component ATG13 (3):
lotjagi4g1v0407500, lotjagi1g1v0128300, lotjagi1g1v0316300

Protein homeostasis > autophagy > initiation complex > multifunctional scaffold component ATG11 (1):
lotjagi4g1v0290300

Protein homeostasis > autophagy > initiation complex > accessory component ATG101 (1):
lotjagi4g1v0109800
